MapMan bin: External stimuli response > light > UV-A/blue light > phototropin-mediated photoperception > regulator kinase (BLUS)
Species: Erigeron canadensis
Database: MapMan bin assignment (PLAZA 5.0)
Identifier: 26.1.2.2.2
Parent bin: External stimuli response > light > UV-A/blue light > phototropin-mediated photoperception

Genes assigned to this bin (1):
- ECA233G1609
